EMBL GEMs Magnetospirillum moscoviense BB 1: Aromatic Compound degradation
Organism: Magnetospirillum moscoviense BB 1
11 reactions and 6 genes.
The model file names no subsystems; reactions are grouped by the subsystem or pathway that their identifiers have in BiGG, VMH, KEGG or MetaCyc, so a group may be only a fragment of its pathway.

- NAD+ + 3-Hydroxypimelyl-CoA ⇌ H+ + NADH + 3-Oxopimeloyl-CoA in the cytosol. 3-hydroxypimeloyl-CoA dehydrogenase (EC 1.1.1.35), encoded by WP_068503951.1.
- CoA + 3-Oxopimeloyl-CoA ⇌ Acetyl-CoA + 5 H+ + Glutaryl-CoA in the cytosol. Oxopimelylcoa:glutarylcoa acyltransferase (EC 2.3.1.16), no gene assigned.
- ATP + CoA + 4 H+ + Benzoate → AMP + Diphosphate + Benzoyl-CoA in the cytosol. Benzoate CoA ligase (EC 6.2.1.25), encoded by WP_068497164.1.
- 6 H+ [periplasm] + Benzoyl-CoA [cytosol] + Ferredoxin (reduced form 4:2) [cytosol] ⇌ 4 H+ [cytosol] + Cyclohexa-1,5-dienecarbonyl-CoA [cytosol] + Ferredoxin (oxidized form 4:2) [cytosol]. BenzoylCoA reductase (Ech associated, periplasm) 6 protons, no gene assigned.
- H2O + Cyclohexa-1,5-dienecarbonyl-CoA ⇌ 6-Hydroxycyclohex-1-ene-1-carboxyl-CoA in the cytosol. Cyclohexa-1,5-dienecarbonyl-CoA hydro-lyase (EC 4.2.1.100), encoded by WP_068499159.1.
- NAD+ + 6-Hydroxycyclohex-1-ene-1-carboxyl-CoA ⇌ 5 H+ + NADH + 6-oxocyclohex-1-ene-1-carboxyl-CoA in the cytosol. 6-hydroxycyclohex-1-ene-1-carbonyl CoA dehydrogenase (EC 1.1.1.368), encoded by WP_068499163.1.
- CoA + 4 H+ + O-Succinylbenzoyl-CoA ⇌ Succinyl-CoA + Benzoyl-CoA in the cytosol. Benzoylsuccinyl-CoA thiolase, no gene assigned.
- 4 H+ + Succinyl-CoA + Benzoate ⇌ Succinate + Benzoyl-CoA in the cytosol. Succinyl:benzoate CoA transferase, encoded by WP_068504447.1.
- 4-Hydroxybenzoate + Succinyl-CoA ⇌ Succinate + 4 hydroxybenoyl CoA in the cytosol. Succinyl:4-hydroxybenzoate CoA transferase, encoded by WP_068504447.1.
- 4-Hydroxybenzoate + ATP + CoA → AMP + Diphosphate + 4 hydroxybenoyl CoA in the cytosol. 4-hydroxybenzoate--coenzyme A ligase (EC 6.2.1.27), encoded by WP_068497164.1.
- 3-Hydroxypimelyl-CoA → 4 H+ + 2 H2O + 6-oxocyclohex-1-ene-1-carboxyl-CoA in the cytosol. 6-oxo-cyclohex-1-ene-carbonyl-CoA hydrolase (EC 3.7.1.21), encoded by WP_068499161.1.

Genes: WP_068503951.1, WP_068497164.1, WP_068499159.1, WP_068499163.1, WP_068499161.1, WP_068504447.1